Selenocysteinyl-tRNA(Sec) biosynthesis in Microbacterium ginsengiterrae

Class: Aminoacyl-tRNA biosynthesis. Proteins placed by automatic annotation (unreviewed entries).

Sub-pathway: L-seryl-tRNA(Sec) from L-serine and tRNA(Sec)
Step 1 of 1: serine--tRNA ligase (EC 6.1.1.11). Genes: serS (HD600_001672, A0A7W9CCQ0)
  tRNA(Ser) + L-serine + ATP = L-seryl-tRNA(Ser) + AMP + diphosphate + H(+) [RHEA:12292]
  tRNA(Sec) + L-serine + ATP = L-seryl-tRNA(Sec) + AMP + diphosphate + H(+) [RHEA:42580]
